Organism: Myiagra hebetior. Proteins placed by automatic annotation (unreviewed entries).

Sub-pathway: L-glutamate 5-semialdehyde from L-glutamate
Step 2 of 2: glutamate-5-semialdehyde dehydrogenase (EC 1.2.1.41); glutamate 5-kinase (EC 2.7.2.11). Genes: Aldh18a1 (MYIHEB_R13901, A0A7K9IP27)
  L-glutamate 5-semialdehyde + phosphate + NADP(+) = L-glutamyl 5-phosphate + NADPH + H(+) [RHEA:19541]
  L-glutamate + ATP = L-glutamyl 5-phosphate + ADP [RHEA:14877]

Sub-pathway: L-glutamate 5-semialdehyde from L-ornithine
Step 1 of 1: ornithine aminotransferase (EC 2.6.1.13). Genes: Oat (MYIHEB_R14424, A0A7K9JDA2)
  a 2-oxocarboxylate + L-ornithine = L-glutamate 5-semialdehyde + an L-alpha-amino acid [RHEA:13877]
  L-ornithine + 2-oxoglutarate = L-glutamate 5-semialdehyde + L-glutamate [RHEA:25160]

Sub-pathway: L-proline from L-glutamate 5-semialdehyde
Step 1 of 1: pyrroline-5-carboxylate reductase (EC 1.5.1.2). Genes: Pycr2 (MYIHEB_R03173, A0A7K9IHE0)
  L-proline + NAD(+) = (S)-1-pyrroline-5-carboxylate + NADH + 2 H(+) [RHEA:14105]
  L-proline + NADP(+) = (S)-1-pyrroline-5-carboxylate + NADPH + 2 H(+) [RHEA:14109]
Step 1 of 1: pyrroline-5-carboxylate reductase (EC 1.5.1.2). Genes: Pycr3 (MYIHEB_R12999, A0A7K9JDT7)
  L-proline + NADP(+) = (S)-1-pyrroline-5-carboxylate + NADPH + 2 H(+) [RHEA:14109]
  L-proline + NAD(+) = (S)-1-pyrroline-5-carboxylate + NADH + 2 H(+) [RHEA:14105]

Pathway: L-proline biosynthesis (amino-acid biosynthesis) in Myiagra hebetior.
